Organism: Neisseria subflava NJ9703
Category: Metabolite Pathway / Metabolic
Propagated by homology from SMP0000785

Summary:
Biotin (vitamin H or vitamin B7) is the essential cofactor of biotin-dependent carboxylases, such as pyruvate carboxylase and acetyl-CoA carboxylase. In E. coli and many organisms, pimelate thioester is derived from malonyl-ACP. The pathway starts with a malonyl-[acp] interacting with S-adenosylmethionine through a biotin synthesis protein BioC resulting in an S-adenosylhomocysteine and a malonyl-[acp] methyl ester. The latter compound is then involved in the synthesis of a 3-ketoglutaryl-[acp] methyl ester through a 3-oxoacyl-[acyl-carrier-protein] synthase. The compound 3-ketoglutaryl-[acp] methyl ester is reduced by a NADPH-mediated 3-oxoacyl-[acyl-carrier-protein] reductase resulting in a 3R-hydroxyglutaryl-[acp] methyl ester. It is then dehydrated through a (3R)-hydroxymyristoyl-[acp] dehydratase producing an enoylglutaryl-[acp] methyl ester. enoylglutaryl-[acp] methyl ester is then reduced through an NADPH mediated enoyl-acp-reductase [NADH] resulting in a glutaryl-[acp] methyl ester. Continuing, glutaryl-[acp] methyl ester interacts with a malonyl-[acp] through a 3-oxoacyl-[acp] synthase 2 resulting in a 3-ketopimeloyl [acp] methyl ester then is further reduced through an NADPH 3-oxoacyl [acp] reductase producing a 3-hydroxypimeloyl-[acp] methyl ester and then dehydrated by (3R)-hydroxymyristoyl-[acp] dehydratase to produce an enoylpimeloyl-[acp] methyl ester. The product is then reduced by an NADPH-dependent enoyl-[acp]reductase resulting in a pimeloyl-[acp] methyl ester. Reacting with water through a carboxylesterase, pimeloyl-[acp] methyl ester is converted into a pimeloyl-[acp] and a methanol. The pimeloyl-acp reacts with L-alanine through an 8-amino-7-oxononanoate synthase resulting in 8-amino-7-oxononanoate which in turn reacts with S-adenosylmethionine through a 7,8-diaminonanoate transaminase resulting in an S-adenosyl-4-methylthio-2-oxobutanoate and 7,8-diaminononanoate. The latter compound is then dephosphorylated through a dethiobiotin synthetase resulting in a dethiobiotin. This compound interacts with a sulfurated[sulfur carrier), a hydrogen ion, and an S-adenosylmethionine through a biotin synthase to produce biotin and releasing L-methionine and a 5-deoxyadenosine. Finally, biotin is then metabolized by a bifunctional protein resulting in pyrophosphate and biotinyl-5-AMP which in turn reacts with the same protein (bifunctional protein birA resulting in a biotin carboxyl carrying protein. This product then enters fatty acid biosynthesis.

Reactions among these elements:
1. 3-Ketopimeloyl-[acp] methyl ester + NADPH + Hydrogen Ion => NADP + 3-Hydroxypimeloyl-[acp] methyl ester ; catalyst: 3-oxoacyl-[acyl-carrier-protein] reductase
2. 3-Ketoglutaryl-[acp] methyl ester  + NADPH + Hydrogen Ion => NADP + a 3R-hydroxyglutaryl-[acp] methyl ester; catalyst: 3-oxoacyl-[acyl-carrier-protein] reductase
3. a pimeloyl-[acp] + L-Alanine => Carbon dioxide + a holo-[acyl-carrier protein] + 8-amino-7-oxononanoic acid; catalyst: 8-amino-7-oxononanoate synthase
4. Dethiobiotin + 2 S-Adenosylmethionine + 2 Hydrogen Ion + a sulfurated [sulfur carrier] => Biotin + 2 L-Methionine + 2 5'-Deoxyadenosine; catalyst: biotin synthase

Proteins:
Pantothenate kinase; Ubiquinone/menaquinone biosynthesis C-methyltransferase UbiE; 3-oxoacyl-[acyl-carrier-protein] synthase 2; 3-oxoacyl-[acyl-carrier-protein] reductase; 3-hydroxyacyl-[acyl-carrier-protein] dehydratase FabZ; Enoyl-[acyl-carrier-protein] reductase [NADH]; Carboxylesterase BioH; 8-amino-7-oxononanoate synthase; ATP-dependent dethiobiotin synthetase BioD; Biotin synthase

Genes in the diagram:
coaX, ubiE, fabF, fabG, fabZ, NEISUBOT_03278, bioH, NEISUBOT_05349, bioA, bioD, bioB

Compounds and other labels in the diagram:
3-Hydroxypimeloyl-[acp] methyl ester ; 3-Ketoglutaryl-[acp] methyl ester ; 3-Ketopimeloyl-[acp] methyl ester; 5'-Deoxyadenosine; 7,8-Diaminononanoate; 8-amino-7-oxononanoic acid; a 3R-hydroxyglutaryl-[acp] methyl ester; Adenosine diphosphate; Adenosine monophosphate; Adenosine triphosphate; a holo-[acyl-carrier protein]; a malonyl-[acp]; a malonyl-[acp] methyl ester; an enoylpimeloyl-[acp] methyl ester; a pimeloyl-[acp]; a pimeloyl-[acp] methyl ester; Apo-[carboxylase]; a sulfurated [sulfur carrier]; Biotin; Biotin-Carboxyl Carrying Protein; Biotinyl-5'-AMP; Carbon dioxide; Dethiobiotin; diphosphate; Enoylglutaryl-[acp] methyl ester ; Fatty acid; Glutaryl-[acp] methyl ester ; Hydrogen Ion; L-Alanine; L-Methionine; Methanol; NADP; NADPH; Phosphate; S-Adenosyl-4-methylthio-2-oxobutanoate; S-Adenosylhomocysteine; S-Adenosylmethionine; Water

Pathway: Biotin Metabolism (SMP0378843)